4-aminobutanoate degradation in Tuber borchii

Class: Amino-acid degradation. Proteins placed by automatic annotation (unreviewed entries).

Member: succinate-semialdehyde dehydrogenase (NAD(+)) (EC 1.2.1.24); succinate-semialdehyde dehydrogenase [NAD(P)(+)] (EC 1.2.1.16); succinate-semialdehyde dehydrogenase (NADP(+)) (EC 1.2.1.79). Genes: B9Z19DRAFT_1092076 (A0A2T6ZH16)
  succinate semialdehyde + NAD(+) + H2O = succinate + NADH + 2 H(+) [RHEA:13217]
  succinate semialdehyde + NADP(+) + H2O = succinate + NADPH + 2 H(+) [RHEA:13213]
